Organism: Mycobacterium asiaticum. Proteins placed by automatic annotation (unreviewed entries).

Member: 6-carboxytetrahydropterin synthase (EC 4.1.2.50). Genes: A5636_23830 (A0A1A3N4T5)
  7,8-dihydroneopterin 3'-triphosphate + H2O = 6-carboxy-5,6,7,8-tetrahydropterin + triphosphate + acetaldehyde + 2 H(+) [RHEA:27966]

Pathway: 7-cyano-7-deazaguanine biosynthesis (purine metabolism) in Mycobacterium asiaticum.
